Organism: Zea mays NC358
Source: MaizeGDB_E2P2_NC358 E2P2 pathway table (computationally predicted pathway/genome database)

Steps:
1. L-dihomomethionine + 2 dioxygen + 2 reduced [NADPH-hemoprotein reductase] => (E)-5-(methylthio)pentanaldoxime + 3 H2O + CO2 + 2 oxidized [NADPH-hemoprotein reductase] (EC 1.14.14)
   no enzyme is linked to this step in the database
2. (E)-5-(methylthio)pentanaldoxime + dioxygen + a reduced [NADPH-hemoprotein reductase] => 1-aci-nitro-5-(methylsulfanyl)pentane + an oxidized [NADPH-hemoprotein reductase] + H2O
   no enzyme is linked to this step in the database
3. 1-aci-nitro-5-(methylsulfanyl)pentane + glutathione => (E)-1-(glutathion-S-yl)-N-hydroxy-ω-(methylsulfanyl)pentan-1-imine + H2O (spontaneous)
4. (E)-1-(glutathion-S-yl)-N-hydroxy-ω-(methylsulfanyl)pentan-1-imine + H2O => (E)-1-(L-cysteinylglycin-S-yl)-N-hydroxy-ω-(methylsulfanyl)pentan-1-imine + L-glutamate (EC 3.4.19.16)
   enzyme: glucosinolate gamma-glutamyl hydrolase, encoded by Zm00037ab053650, Zm00037ab099630, Zm00037ab208820, Zm00037ab219450
5. (E)-1-(L-cysteinylglycin-S-yl)-N-hydroxy-ω-(methylsulfanyl)pentan-1-imine + H2O => 5-(methylthio)pentyl-thiohydroximate + L-seryl-glycine (EC 4.4.1)
   no enzyme is linked to this step in the database
6. UDP-α-D-glucose + 5-(methylthio)pentyl-thiohydroximate => H+ + 4-(methylthio)butyldesulfoglucosinolate + UDP (EC 2.4.1.195)
   no enzyme is linked to this step in the database
7. 4-(methylthio)butyldesulfoglucosinolate + 3'-phosphoadenylyl-sulfate => adenosine 3',5'-bisphosphate + H+ + 4-(methylthio)butyl-glucosinolate (EC 2.8.2)
   enzyme: enzyme, encoded by Zm00037ab053450
8. 4-(methylthio)butyl-glucosinolate + dioxygen + NADPH + H+ => glucoraphanin + H2O + NADP+ (EC 1.14.13.237)
   enzyme: aliphatic glucosinolate S-oxygenase, encoded by Zm00037ab000430, Zm00037ab023090, Zm00037ab302940, Zm00037ab302960
9. glucoraphanin + dioxygen => H+ + gluconapin + methanesulfonate (EC 1.14.11)
   no enzyme is linked to this step in the database
10. gluconapin + dioxygen + a reduced two electron carrier => ξ-progoitrin + H2O + an oxidized electron carrier
   no enzyme is linked to this step in the database
11. ξ-progoitrin + sinapoyl-CoA => 2-sinapoyloxy-3-butenylglucosinolate + coenzyme A
   no enzyme is linked to this step in the database
12. ξ-progoitrin + benzoyl-CoA => 2-benzoyloxy-3-butenylglucosinolate + coenzyme A
   no enzyme is linked to this step in the database
   follows step 10
13. glucoraphanin => 4-hydroxybutylglucosinolate
   no enzyme is linked to this step in the database
   follows step 8
14. 4-hydroxybutylglucosinolate + sinapoyl-CoA => 4-sinapoyloxybutylglucosinolate + coenzyme A
   no enzyme is linked to this step in the database
15. 4-hydroxybutylglucosinolate + benzoyl-CoA => 4-benzoyloxybutylglucosinolate + coenzyme A
   no enzyme is linked to this step in the database
   follows step 13

Genes (9): Zm00037ab053650, Zm00037ab099630, Zm00037ab208820, Zm00037ab219450, Zm00037ab053450, Zm00037ab000430, Zm00037ab023090, Zm00037ab302940, Zm00037ab302960

This is the pathway glucosinolate biosynthesis from dihomomethionine

Identifier: PWYQT-4471
Synonyms: test
Pathway class: Glucosinolate Biosynthesis
Linked pathways: 6-(methylsulfanyl)-2-oxohexanoate -> aliphatic glucosinolate biosynthesis, side chain elongation cycle
Evidence in the reference record: experimental
References: PMID 19483696, 20303821, 18799661

Summary (from the reference record of this pathway):
Glucosinolates are nitrogen and sulfur containing secondary metabolites found mainly in the order Capparales, which includes crop plants such as oilseed rape, and the model plant Arabidopsis of the Brassicaceae family. Glucosinolates play an important role in plant defense. They also give the typical sharp taste and odor to many members of the Brassicaceae family such as mustard. Glucosinolates are derived from amino acids including methionine, phenylalanine and tyrosine, or tryptophan and are grouped into aliphatic, aromatic, and indolic glucosinolates, respectively. Most of our knowledge on glucosinolate metabolism came from studies in Arabidopsis. Arabidopsis accumulates over 30 different glucosinolates, of which the majority are aliphatic glucosinolates derived from chain elongated methionine (range from homomethionine to hexahomomethionine) (compare aliphatic glucosinolate biosynthesis, side chain elongation cycle). The profile of these glucosinolates varies a lot among Arabidopsis ecotypes, a result of allelic variation of the genes involved in glucosinolate biosynthesis. The conversion of aldoxime to thiohydroximate in glucosinolate biosynthesis involves the incorporation of reduced sulfur. Cysteine was previously suggested to be the sulfur-donor. Recent evidence indicates, however, glutathione is more likely to be the sulfur-donating molecule [PMID 19483696].
